Galactose metabolism - Caldithrix abyssi
KEGG pathway caby00052
Organism: Caldithrix abyssi (Prokaryotes > Bacteria > Calditrichota > Caldithrix)
Derived from the reference map by orthology, which does not show that the pathway is active here.
Class: Metabolism > Carbohydrate metabolism

Galactose degradation, Leloir pathway, galactose => alpha-D-glucose-1P (module M00632, partly present):
1) D-Galactose <=> alpha-D-Galactose (R10619, EC 5.1.3.3). Catalysed by aldose 1-epimerase: Cabys_1589, Cabys_2805.
2) alpha-D-Galactose => alpha-D-Galactose 1-phosphate. ATP + alpha-D-Galactose <=> ADP + alpha-D-Galactose 1-phosphate (R01092, EC 2.7.1.6). Catalysed by galactokinase: Cabys_2802.
3) alpha-D-Galactose 1-phosphate + UDP-glucose <=> UDP-alpha-D-galactose + D-Glucose 1-phosphate. Reaction R00955. No gene is listed for this step.
4) UDP-alpha-D-galactose <=> UDP-glucose. UDP-glucose <=> UDP-alpha-D-galactose (R00291, EC 5.1.3.2). Catalysed by UDP-glucose 4-epimerase: Cabys_1533, Cabys_3944.

Further reactions:
- D-Tagatose 6-phosphate <=> D-Tagatose 1,6-bisphosphate. D-Tagatose 6-phosphate + ATP <=> D-Tagatose 1,6-bisphosphate + ADP (R03236, EC 2.7.1.11). Catalysed by ATP-dependent phosphofructokinase / diphosphate-dependent phosphofructokinase: pfp (Cabys_1204), pfkA (Cabys_1301).
- D-Tagatose 1,6-bisphosphate <=> Glycerone phosphate + D-Glyceraldehyde 3-phosphate (R01069, EC 4.1.2.40). Catalysed by tagatose 1,6-diphosphate aldolase GatY/KbaY: Cabys_1683; D-tagatose-1,6-bisphosphate aldolase subunit GatZ/KbaZ: Cabys_1687.
- Lactose => alpha-D-Glucose + D-Galactose. Lactose + H2O <=> alpha-D-Glucose + D-Galactose (R01678, EC 3.2.1.23). Catalysed by beta-galactosidase: Cabys_2706.
- alpha-D-Glucose <=> alpha-D-Glucose 6-phosphate. ATP + alpha-D-Glucose <=> ADP + alpha-D-Glucose 6-phosphate (R01786, EC 2.7.1.2). Catalysed by glucokinase: Cabys_1958, Cabys_2666, Cabys_3485.
- Galactan => D-Galactose. Galactan + H2O <=> D-Galactose + Galactan (R01105, EC 3.2.1.23). Catalysed by beta-galactosidase: Cabys_2706.
- alpha-D-Galactosyl-(1->3)-1D-myo-inositol <=> D-Galactose + myo-Inositol. alpha-D-Galactosyl-(1->3)-1D-myo-inositol + H2O <=> myo-Inositol + D-Galactose (R01194, EC 3.2.1.22). Catalysed by alpha-galactosidase: Cabys_1671, Cabys_2804.
- Raffinose => Sucrose. Raffinose + H2O <=> D-Galactose + Sucrose (R01103, EC 3.2.1.22). Catalysed by alpha-galactosidase: Cabys_1671, Cabys_2804.
- Sucrose => D-Glucose + D-Fructose. Sucrose + H2O <=> D-Fructose + D-Glucose (R00801, EC 3.2.1.20). Catalysed by alpha-glucosidase: Cabys_646.
- Melibiose => D-Galactose + D-Glucose. Melibiose + H2O <=> D-Galactose + D-Glucose (R01101, EC 3.2.1.22). Catalysed by alpha-galactosidase: Cabys_1671, Cabys_2804.
- Stachyose => D-Galactose + Raffinose. Stachyose + H2O <=> Raffinose + D-Galactose (R03634, EC 3.2.1.22). Catalysed by alpha-galactosidase: Cabys_1671, Cabys_2804.
- D-Gal alpha 1->6D-Gal alpha 1->6D-Glucose => Melibiose + D-Galactose. D-Gal alpha 1->6D-Gal alpha 1->6D-Glucose + H2O <=> D-Galactose + Melibiose (R05549, EC 3.2.1.22). Catalysed by alpha-galactosidase: Cabys_1671, Cabys_2804.
- D-Glucose 1-phosphate <=> alpha-D-Glucose 6-phosphate (R00959, EC 5.4.2.2). Catalysed by phosphomannomutase / phosphoglucomutase: Cabys_3279.
- 3-beta-D-Galactosyl-sn-glycerol <=> Glycerol + D-Galactose. 3-beta-D-Galactosyl-sn-glycerol + H2O <=> D-Galactose + Glycerol (R01104, EC 3.2.1.22). Catalysed by alpha-galactosidase: Cabys_1671, Cabys_2804.
- Epimelibiose <=> D-Mannose + D-Galactose. Epimelibiose + H2O <=> D-Mannose + D-Galactose (R01329, EC 3.2.1.22). Catalysed by alpha-galactosidase: Cabys_1671, Cabys_2804.
- Melibiitol <=> D-Sorbitol + D-Galactose. Melibiitol + H2O <=> D-Sorbitol + D-Galactose (R02926, EC 3.2.1.22). Catalysed by alpha-galactosidase: Cabys_1671, Cabys_2804.
- D-Galactosamine 6-phosphate => D-Tagatose 6-phosphate. D-Galactosamine 6-phosphate + H2O <=> D-Tagatose 6-phosphate + Ammonia (R08365, EC 3.5.99.-). Catalysed by D-galactosamine 6-phosphate deaminase/isomerase: agaS (Cabys_1688).
